Glycine, serine and threonine metabolism - Planktothrix pseudagardhii
KEGG pathway ppsu00260
Organism: Planktothrix pseudagardhii (Prokaryotes > Bacteria > Cyanobacteriota > Planktothrix)
The steps and any description are KEGG's general ones. This genome's genes are matched to them by orthology.
Class: Metabolism > Amino acid metabolism

Threonine biosynthesis, aspartate => homoserine => threonine (module M00018, complete in this genome):
1. L-Aspartate => 4-Phospho-L-aspartate. ATP + L-Aspartate <=> ADP + 4-Phospho-L-aspartate (R00480, EC 2.7.2.4). Catalysed by aspartate kinase: lysC (NO713_02166).
2. 4-Phospho-L-aspartate => L-Aspartate 4-semialdehyde. L-Aspartate 4-semialdehyde + Orthophosphate + NADP+ <=> 4-Phospho-L-aspartate + NADPH + H+ (R02291, EC 1.2.1.11). Catalysed by aspartate-semialdehyde dehydrogenase: asd (NO713_04951).
3. L-Aspartate 4-semialdehyde <=> L-Homoserine. L-Homoserine + NAD+ <=> L-Aspartate 4-semialdehyde + NADH + H+ (R01773, EC 1.1.1.3). Catalysed by homoserine dehydrogenase: hom (NO713_02156). Alternatively: L-Homoserine + NADP+ <=> L-Aspartate 4-semialdehyde + NADPH + H+ (R01775, EC 1.1.1.3). Catalysed by homoserine dehydrogenase: hom.
4. L-Homoserine => O-Phospho-L-homoserine. ATP + L-Homoserine <=> ADP + O-Phospho-L-homoserine (R01771, EC 2.7.1.39). Catalysed by homoserine kinase: thrB (NO713_04609).
5. O-Phospho-L-homoserine => L-Threonine. O-Phospho-L-homoserine + H2O <=> L-Threonine + Orthophosphate (R01466, EC 4.2.3.1). Catalysed by threonine synthase: thrC (NO713_04818), thrC (NO713_04956).

Glycine cleavage system (module M00621, complete in this genome):
1. Glycine + Lipoylprotein <=> [Protein]-S8-aminomethyldihydrolipoyllysine + CO2 (R03425, EC 1.4.4.2). Catalysed by glycine cleavage system P protein (glycine dehydrogenase): gcvP (NO713_04188).
2. [Protein]-S8-aminomethyldihydrolipoyllysine + Tetrahydrofolate <=> Dihydrolipoylprotein + 5,10-Methylenetetrahydrofolate + Ammonia (R04125, EC 2.1.2.10). Catalysed by glycine cleavage system T protein (aminomethyltransferase): gcvT (NO713_02562).
3. Dihydrolipoylprotein => Lipoylprotein. Dihydrolipoylprotein + NAD+ <=> Lipoylprotein + NADH + H+ (R03815, EC 1.8.1.4). Catalysed by dihydrolipoyl dehydrogenase: lpdA (NO713_02103).
4. From the substrate of step 2: Glycine + Tetrahydrofolate => Ammonia + 5,10-Methylenetetrahydrofolate. Glycine + Tetrahydrofolate + NAD+ <=> 5,10-Methylenetetrahydrofolate + Ammonia + CO2 + NADH + H+ (R01221, EC 1.4.1.27). Catalysed by glycine cleavage system P protein (glycine dehydrogenase): gcvP; dihydrolipoyl dehydrogenase: lpdA; glycine cleavage system T protein (aminomethyltransferase): gcvT; glycine cleavage system H protein: gcvH (NO713_01275).

Further reactions:
Glycine <=> L-Serine. 5,10-Methylenetetrahydrofolate + Glycine + H2O <=> Tetrahydrofolate + L-Serine (R00945, EC 2.1.2.1). Catalysed by glycine hydroxymethyltransferase: glyA (NO713_02006).
L-Serine => Pyruvate. L-Serine <=> Pyruvate + Ammonia (R00220, EC 4.3.1.19). Catalysed by threonine dehydratase: ilvA (NO713_04241).
3-Phospho-D-glycerate <=> 3-Phosphonooxypyruvate. 3-Phospho-D-glycerate + NAD+ <=> 3-Phosphonooxypyruvate + NADH + H+ (R01513, EC 1.1.1.95). Catalysed by D-3-phosphoglycerate dehydrogenase / 2-oxoglutarate reductase: serA (NO713_00371).
Glycine <=> Glyoxylate. Glycine + 2-Oxoglutarate <=> Glyoxylate + L-Glutamate (R00372, EC 2.6.1.44). Catalysed by alanine-glyoxylate transaminase / serine-glyoxylate transaminase / serine-pyruvate transaminase: Agxt (NO713_03781).
L-Threonine => 2-Oxobutanoate. L-Threonine <=> 2-Oxobutanoate + Ammonia (R00996, EC 4.3.1.19). Catalysed by threonine dehydratase: ilvA.
L-Serine <=> Hydroxypyruvate. L-Serine + Pyruvate <=> Hydroxypyruvate + L-Alanine (R00585, EC 2.6.1.51). Catalysed by alanine-glyoxylate transaminase / serine-glyoxylate transaminase / serine-pyruvate transaminase: Agxt.
L-Serine <=> Glycine. L-Serine + Glyoxylate <=> Hydroxypyruvate + Glycine (R00588, EC 2.6.1.45). Catalysed by alanine-glyoxylate transaminase / serine-glyoxylate transaminase / serine-pyruvate transaminase: Agxt.
L-Serine => L-Tryptophan. L-Serine + Indoleglycerol phosphate <=> L-Tryptophan + D-Glyceraldehyde 3-phosphate + H2O (R02722, EC 4.2.1.20). Catalysed by tryptophan synthase alpha chain: trpA (NO713_04854); tryptophan synthase beta chain: trpB1 (NO713_01300).
D-Glycerate <=> Hydroxypyruvate. D-Glycerate + NAD+ <=> Hydroxypyruvate + NADH + H+ (R01388, EC 1.1.1.81). Catalysed by glyoxylate/hydroxypyruvate reductase: ghrA (NO713_00962).
D-Glycerate <=> Hydroxypyruvate. D-Glycerate + NADP+ <=> Hydroxypyruvate + NADPH + H+ (R01392, EC 1.1.1.79, 1.1.1.81). Catalysed by glyoxylate/hydroxypyruvate reductase: ghrA.
D-Glycerate => 3-Phospho-D-glycerate. ATP + D-Glycerate <=> ADP + 3-Phospho-D-glycerate (R01514, EC 2.7.1.31). Catalysed by D-glycerate 3-kinase: mug58 (NO713_00373).
2-Phospho-D-glycerate <=> 3-Phospho-D-glycerate (R01518, EC 5.4.2.12). Catalysed by 2,3-bisphosphoglycerate-independent phosphoglycerate mutase: gpmI (NO713_01163).

Modules complete in this genome:
Threonine biosynthesis, aspartate => homoserine => threonine (M00018)
Glycine cleavage system (M00621)
